A KEGG organism pathway
Organism: Mycolicibacter minnesotensis (Prokaryotes > Bacteria > Actinomycetota > Mycolicibacter)
Genes are placed on KEGG's reference pathway by orthology. The organism may not use every step.

[Reactions]
* alpha-Aminopropiononitrile => Alanine. alpha-Aminopropiononitrile + 2 H2O <=> Alanine + Ammonia (R03542, EC 3.5.5.1). Catalysed by nitrilase: MMIN_33770.
* gamma-Amino-gamma-cyanobutanoate => Glutamate. gamma-Amino-gamma-cyanobutanoate + 2 H2O <=> Glutamate + Ammonia (R01887, EC 3.5.5.1). Catalysed by nitrilase: MMIN_33770.
* L-Asparagine => L-Aspartate. L-Asparagine + H2O <=> L-Aspartate + Ammonia (R00485, EC 3.5.1.1). Catalysed by L-asparaginase: ansA (MMIN_37870).
* Glycine <=> L-Serine. 5,10-Methylenetetrahydrofolate + Glycine + H2O <=> Tetrahydrofolate + L-Serine (R00945, EC 2.1.2.1). Catalysed by glycine hydroxymethyltransferase: glyA1 (MMIN_26850).

The pathway described above: Cyanoamino acid metabolism - Mycolicibacter minnesotensis
KEGG pathway mmin00460
Class: Metabolism > Metabolism of other amino acids
